Organism: Lupinus albus
Source: MapMan bin assignment (PLAZA 5.0)

Genes assigned to this bin (2):
- Lalb_Chr07g0188671
- Lalb_Chr16g0390711

MapMan bin: Lipid metabolism > fatty acid biosynthesis > plastidial fatty acid synthase (ptFAS) system > ketoacyl-ACP synthase (ptKAS) activities > ketoacyl-ACP synthase I
Identifier: 5.1.4.2.1
Parent bin: Lipid metabolism > fatty acid biosynthesis > plastidial fatty acid synthase (ptFAS) system > ketoacyl-ACP synthase (ptKAS) activities
